Organism: Sphingomonas paucimobilis NBRC 13935. Proteins placed by automatic annotation (unreviewed entries).

Member: 7-carboxy-7-deazaguanine synthase (EC 4.3.99.3). Genes: queE (SP6_45_00090, A0A0C9M4B7)
  6-carboxy-5,6,7,8-tetrahydropterin + H(+) = 7-carboxy-7-carbaguanine + NH4(+) [RHEA:27974]
Member: 7-cyano-7-deazaguanine synthase (EC 6.3.4.20). Genes: queC (SP6_45_00080, A0A0C9N5R7)
  7-carboxy-7-carbaguanine + NH4(+) + 2 ATP = 7-cyano-7-carbaguanine + 2 AMP + 2 diphosphate + 2 H(+) [RHEA:27982]

Pathway: 7-cyano-7-deazaguanine biosynthesis (purine metabolism) in Sphingomonas paucimobilis NBRC 13935.
